# Protein modification > lipidation > Cys-linked S-acylation > protein S-acyltransferase

Organism: Brassica rapa
Source: MapMan bin assignment (PLAZA 5.0)

Genes assigned to this bin (4):
BraA03t10312Z, BraA10t44035Z, BraA02t05569Z, BraA09t36691Z

Identifier: 18.3.3.1
Parent bin: Protein modification > lipidation > Cys-linked S-acylation
